# Chromatin organisation > DNA methylation > RNA-independent DNA methylation > regulatory cofactor (ORTH/VIM)

Organism: Quercus lobata
Source: MapMan bin assignment (PLAZA 5.0)

Genes assigned to this bin (3):
- QL03p049129
- LOC115988128 (E3 ubiquitin-protein ligase ORTHRUS 2-like)
- LOC115963743 (E3 ubiquitin-protein ligase ORTHRUS 2-like)

Identifier: 12.5.2.3
Parent bin: Chromatin organisation > DNA methylation > RNA-independent DNA methylation
